Organism: Croceibacterium atlanticum 26DY36, genome GCF_001008165.2 (Alphaproteobacteria); 5 of 9 orthologous groups of one pathway present.

- UbiA, 4-hydroxybenzoate polyprenyltransferase (COG0382; EC 2.5.1.39): WYH_RS06160 (WP_046903143.1, 300 aa)
- UbiH, 2-polyprenyl-6-methoxyphenol hydroxylase (COG0654; EC 1.14.13.240): WYH_RS01540 (WP_046902428.1, 371 aa), WYH_RS06480 (WP_046903191.1, 390 aa), WYH_RS09095 (WP_046903573.1, 372 aa), WYH_RS15950 (WP_046904624.1, 404 aa)
- AarF, Probable protein kinase of UbiI (COG0661): WYH_RS08080 (WP_046903436.1, 518 aa), WYH_RS12525 (WP_053833575.1, 525 aa)
- UbiG, 2-polyprenyl-6-hydroxyphenol methylase (COG2227; EC 2.1.1.222): WYH_RS02420 (WP_046902563.1, 257 aa), WYH_RS08280 (WP_046903466.1, 194 aa), WYH_RS08870 (WP_053833489.1, 337 aa), WYH_RS09545 (WP_046903644.1, 245 aa), WYH_RS14790 (WP_046904437.1, 468 aa)
- COQ7, Demethoxyubiquinone hydroxylase (COG2941; EC 1.14.99.60): WYH_RS11525 (WP_046903948.1, 171 aa)
Not found in this genome: UbiC (COG3161), UbiD (COG0043), UbiX (COG0163), COQ4 (COG5031)

Pathway or system: Ubiquinone biosynthesis.
